Purine synthesis in Clostridiales incertae sedis nov ERR2221277
Subsystem of AGORA2 Clostridiales incertae sedis nov ERR2221277, a genome-scale metabolic model of Clostridiales incertae sedis nov ERR2221277, version 2.01. It holds 12 reactions and 13 genes.

1. adenylsuccinate lyase (ADSL1r), EC 4.3.2.2
   N6-(1,2-Dicarboxyethyl)-AMP ⇌ AMP + Fumarate  (cytosol)
   Genes: Clostridiales_incertae_sedis_nov_ERR2221277.RAST.CDS.3129 or Clostridiales_incertae_sedis_nov_ERR2221277.RAST.CDS.3129

2. adenylosuccinate lyase (ADSL2r), EC 4.3.2.2
   (S)-2-[5-Amino-1-(5-phospho-D-ribosyl)imidazole-4-carboxamido]succinate ⇌ 5-Amino-1-(5-Phospho-D-ribosyl)imidazole-4-carboxamide + Fumarate  (cytosol)
   Genes: Clostridiales_incertae_sedis_nov_ERR2221277.RAST.CDS.3129

3. Phosphoribosylaminoimidazolecarboxamide Formyltransferase (AICART), EC 2.1.2.3
   10-Formyltetrahydrofolate + 5-Amino-1-(5-Phospho-D-ribosyl)imidazole-4-carboxamide ⇌ 5-Formamido-1-(5-phospho-D-ribosyl)imidazole-4-carboxamide + 5,6,7,8-Tetrahydrofolate  (cytosol)
   Genes: Clostridiales_incertae_sedis_nov_ERR2221277.RAST.CDS.1931

4. IMP Cyclohydrolase (IMPC), EC 2.1.2.3, 3.5.4.10
   H2O + IMP ⇌ 5-Formamido-1-(5-phospho-D-ribosyl)imidazole-4-carboxamide  (cytosol)
   Genes: Clostridiales_incertae_sedis_nov_ERR2221277.RAST.CDS.1932

5. 1-(5-Phosphoribosyl)-5-amino-4-imidazolecarboxamide:pyrophosphate phosphoribosyltransferase (AICAMPRT)
   5-Amino-4-imidazolecarboxyamide + 5-Phospho-alpha-D-ribose 1-diphosphate → 5-Amino-1-(5-Phospho-D-ribosyl)imidazole-4-carboxamide + H+ + Diphosphate  (cytosol)
   Genes: Clostridiales_incertae_sedis_nov_ERR2221277.RAST.CDS.1420 or Clostridiales_incertae_sedis_nov_ERR2221277.RAST.CDS.445

6. phosphoribosylaminoimidazole carboxylase (mutase rxn) (AIRC3), EC 5.4.99.18
   5-amino-1-(5-phospho-D-ribosyl)imidazole-4-carboxylate ⇌ 5-phosphoribosyl-5-carboxyaminoimidazole  (cytosol)
   Genes: Clostridiales_incertae_sedis_nov_ERR2221277.RAST.CDS.1937

7. Glutamine Phosphoribosyldiphosphate Amidotransferase (GLUPRT), EC 2.4.2.14
   L-glutamine + H2O + 5-Phospho-alpha-D-ribose 1-diphosphate → L-glutamate + Diphosphate + 5-Phospho-beta-D-ribosylamine  (cytosol)
   Genes: Clostridiales_incertae_sedis_nov_ERR2221277.RAST.CDS.1935

8. phosphoribosylglycinamide synthetase (PRAGS), EC 6.3.4.13
   ATP + Glycine + 5-Phospho-beta-D-ribosylamine → ADP + N1-(5-Phospho-D-ribosyl)glycinamide + H+ + phosphate  (cytosol)
   Genes: Clostridiales_incertae_sedis_nov_ERR2221277.RAST.CDS.1930

9. phosphoribosylglycinamide formyltransferase, irreversible (GARFTi), EC 2.1.2.2
   10-Formyltetrahydrofolate + N1-(5-Phospho-D-ribosyl)glycinamide → N2-Formyl-N1-(5-phospho-D-ribosyl)glycinamide + H+ + 5,6,7,8-Tetrahydrofolate  (cytosol)
   Genes: Clostridiales_incertae_sedis_nov_ERR2221277.RAST.CDS.1933

10. Phosphoribosylformylglycinamidine Synthase (PRFGS), EC 6.3.5.3
   ATP + N2-Formyl-N1-(5-phospho-D-ribosyl)glycinamide + L-glutamine + H2O → ADP + 2-(Formamido)-N1-(5-phospho-D-ribosyl)acetamidine + L-glutamate + H+ + phosphate  (cytosol)
   Genes: Clostridiales_incertae_sedis_nov_ERR2221277.RAST.CDS.1929 and Clostridiales_incertae_sedis_nov_ERR2221277.RAST.CDS.1929

11. phosphoribosylaminoimidazole synthase (PRAIS), EC 6.3.3.1
   ATP + 2-(Formamido)-N1-(5-phospho-D-ribosyl)acetamidine → ADP + 5-amino-1-(5-phospho-D-ribosyl)imidazole + 2 H+ + phosphate  (cytosol)
   Genes: Clostridiales_incertae_sedis_nov_ERR2221277.RAST.CDS.1934

12. phosphoribosylaminoimidazolesuccinocarboxamide synthase (PRASCSi), EC 6.3.2.6
   5-amino-1-(5-phospho-D-ribosyl)imidazole-4-carboxylate + L-aspartate + ATP → (S)-2-[5-Amino-1-(5-phospho-D-ribosyl)imidazole-4-carboxamido]succinate + ADP + H+ + phosphate  (cytosol)
   Genes: Clostridiales_incertae_sedis_nov_ERR2221277.RAST.CDS.1936 or Clostridiales_incertae_sedis_nov_ERR2221277.RAST.CDS.793

Genes: Clostridiales_incertae_sedis_nov_ERR2221277.RAST.CDS.3129, Clostridiales_incertae_sedis_nov_ERR2221277.RAST.CDS.1420, Clostridiales_incertae_sedis_nov_ERR2221277.RAST.CDS.445, Clostridiales_incertae_sedis_nov_ERR2221277.RAST.CDS.1931, Clostridiales_incertae_sedis_nov_ERR2221277.RAST.CDS.1937, Clostridiales_incertae_sedis_nov_ERR2221277.RAST.CDS.1933, Clostridiales_incertae_sedis_nov_ERR2221277.RAST.CDS.1935, Clostridiales_incertae_sedis_nov_ERR2221277.RAST.CDS.1932, Clostridiales_incertae_sedis_nov_ERR2221277.RAST.CDS.1930, Clostridiales_incertae_sedis_nov_ERR2221277.RAST.CDS.1934, Clostridiales_incertae_sedis_nov_ERR2221277.RAST.CDS.1936, Clostridiales_incertae_sedis_nov_ERR2221277.RAST.CDS.793, Clostridiales_incertae_sedis_nov_ERR2221277.RAST.CDS.1929